Pyrimidine metabolism - Streptococcus oralis
KEGG pathway sor00240
Organism: Streptococcus oralis (Prokaryotes > Bacteria > Bacilli > Streptococcus)
Genes are placed on KEGG's reference pathway by orthology. The organism may not use every step.
Class: Metabolism > Nucleotide metabolism

## Pyrimidine deoxyribonucleotide biosynthesis, UDP => dTTP (module M00938, complete in this genome)
1) UDP => dUDP. dUDP + Thioredoxin disulfide + H2O <=> Thioredoxin + UDP (R02018, EC 1.17.4.1). Catalysed by ribonucleoside-diphosphate reductase alpha chain: nrdE (SOR_1080); ribonucleoside-diphosphate reductase beta chain: nrdF (SOR_1081).
2) dUDP <=> dUTP. ATP + dUDP <=> ADP + dUTP (R02331, EC 2.7.4.6). Catalysed by nucleoside-diphosphate kinase: ndk (SOR_1711).
3) dUTP => dUMP. dUTP + H2O <=> dUMP + Diphosphate (R02100, EC 3.6.1.23). Catalysed by dUTP diphosphatase: SOR_0025.
4) dUMP => dTMP. dUMP + 5,10-Methylenetetrahydrofolate <=> Dihydrofolate + dTMP (R02101, EC 2.1.1.45). Catalysed by thymidylate synthase: SOR_0690.
5) dTMP => dTDP. ATP + dTMP <=> ADP + dTDP (R02094, EC 2.7.4.9). Catalysed by dTMP kinase: tmk (SOR_1226).
6) dTDP <=> dTTP. ATP + dTDP <=> ADP + dTTP (R02093, EC 2.7.4.6). Catalysed by nucleoside-diphosphate kinase: ndk.

## Pyrimidine ribonucleotide biosynthesis, UMP => UDP/UTP,CDP/CTP (module M00052, complete in this genome)
1) UMP <=> UDP. ATP + UMP <=> ADP + UDP (R00158, EC 2.7.4.22). Catalysed by uridylate kinase: pyrH (SOR_1221).
2) UDP <=> UTP. ATP + UDP <=> ADP + UTP (R00156, EC 2.7.4.6). Catalysed by nucleoside-diphosphate kinase: ndk.
3) UTP => CTP. ATP + UTP + Ammonia <=> ADP + Orthophosphate + CTP (R00571, EC 6.3.4.2). Catalysed by CTP synthase: pyrG (SOR_0397). Alternatively: ATP + UTP + L-Glutamine + H2O <=> ADP + Orthophosphate + CTP + L-Glutamate (R00573, EC 6.3.4.2). Catalysed by CTP synthase: pyrG.
4) CTP <=> CDP. ATP + CDP <=> ADP + CTP (R00570, EC 2.7.4.6). Catalysed by nucleoside-diphosphate kinase: ndk.

## Deoxyribonucleotide biosynthesis, ADP/GDP/CDP/UDP => dATP/dGTP/dCTP/dUTP (module M00053, complete in this genome)
1) ADP => dADP. dADP + Thioredoxin disulfide + H2O <=> Thioredoxin + ADP (R02017, EC 1.17.4.1). Catalysed by ribonucleoside-diphosphate reductase alpha chain: nrdE; ribonucleoside-diphosphate reductase beta chain: nrdF.
2) dADP => dATP. ATP + dADP <=> ADP + dATP (R01137, EC 2.7.4.6). Catalysed by nucleoside-diphosphate kinase: ndk.
3) New starting compound: GDP => dGDP. dGDP + Thioredoxin disulfide + H2O <=> GDP + Thioredoxin (R02019, EC 1.17.4.1). Catalysed by ribonucleoside-diphosphate reductase alpha chain: nrdE; ribonucleoside-diphosphate reductase beta chain: nrdF.
4) dGDP => dGTP. ATP + dGDP <=> ADP + dGTP (R01857, EC 2.7.4.6). Catalysed by nucleoside-diphosphate kinase: ndk.
5) New starting compound: CDP => dCDP. dCDP + Thioredoxin disulfide + H2O <=> Thioredoxin + CDP (R02024, EC 1.17.4.1). Catalysed by ribonucleoside-diphosphate reductase alpha chain: nrdE; ribonucleoside-diphosphate reductase beta chain: nrdF.
6) dCDP <=> dCTP. ATP + dCDP <=> ADP + dCTP (R02326, EC 2.7.4.6). Catalysed by nucleoside-diphosphate kinase: ndk.
7) New starting compound: UDP => dUDP. Reaction R02018 (nrdE, nrdF), as in step 1 of module M00938.
8) dUDP <=> dUTP. Reaction R02331 (ndk), as in step 2 of module M00938.

## De novo pyrimidine biosynthesis, glutamine (+ PRPP) => UMP (module M00051, partly present)
1) L-Glutamine => Carbamoyl phosphate. 2 ATP + L-Glutamine + HCO3- + H2O <=> 2 ADP + Orthophosphate + L-Glutamate + Carbamoyl phosphate (R00575, EC 6.3.5.5). Catalysed by carbamoyl-phosphate synthase large subunit: carB (SOR_1285); carbamoyl-phosphate synthase small subunit: carA (SOR_1286).
2) Carbamoyl phosphate => N-Carbamoyl-L-aspartate. Carbamoyl phosphate + L-Aspartate <=> Orthophosphate + N-Carbamoyl-L-aspartate (R01397, EC 2.1.3.2). Catalysed by aspartate carbamoyltransferase catalytic subunit: pyrB (SOR_1287).
3) N-Carbamoyl-L-aspartate <=> (S)-Dihydroorotate. (S)-Dihydroorotate + H2O <=> N-Carbamoyl-L-aspartate (R01993, EC 3.5.2.3). Catalysed by dihydroorotase: pyrC (SOR_0985).
4) (S)-Dihydroorotate <=> Orotate. (S)-Dihydroorotate + Fumarate <=> Orotate + Succinate (R01867, EC 1.3.98.1). Catalysed by dihydroorotate dehydrogenase (fumarate): pyrD (SOR_0779). Alternatively: (S)-Dihydroorotate + NAD+ <=> Orotate + H+ + NADH (R01869, EC 1.3.1.14). Catalysed by dihydroorotate dehydrogenase electron transfer subunit: pyrDII (SOR_1206); dihydroorotate dehydrogenase (NAD+) catalytic subunit: pyrDI (SOR_1205).
5) Orotate + 5-Phospho-alpha-D-ribose 1-diphosphate <=> Orotidine 5'-phosphate. Orotidine 5'-phosphate + Diphosphate <=> Orotate + 5-Phospho-alpha-D-ribose 1-diphosphate (R01870, EC 2.4.2.10). Catalysed by orotate phosphoribosyltransferase: SOR_1411.
6) Orotidine 5'-phosphate => UMP. Orotidine 5'-phosphate <=> UMP + CO2 (R00965, EC 4.1.1.23). Catalysed by orotidine-5'-phosphate decarboxylase: SOR_1412.

## Further reactions
- 3-Oxopropanoate => 3-Hydroxypropanoate. 3-Hydroxypropanoate + NADP+ <=> 3-Oxopropanoate + NADPH + H+ (R09289, EC 1.1.1.-). Catalysed by 3-hydroxy acid dehydrogenase / malonic semialdehyde reductase: SOR_0401.
- Uracil => UMP. UMP + Diphosphate <=> Uracil + 5-Phospho-alpha-D-ribose 1-diphosphate (R00966, EC 2.4.2.9). Catalysed by uracil phosphoribosyltransferase: SOR_1385; pyrimidine operon attenuation protein / uracil phosphoribosyltransferase: pyrR (SOR_1288).
- UMP => Uridine. UMP + H2O <=> Uridine + Orthophosphate (R00963, EC 3.1.3.5, 3.1.3.-). Catalysed by 2',3'-cyclic-nucleotide 2'-phosphodiesterase / 3'-nucleotidase / 5'-nucleotidase: SOR_1910; pyrimidine 5'-nucleotidase: SOR_0980.
- Uridine => UMP. ATP + Uridine <=> ADP + UMP (R00964, EC 2.7.1.48). Catalysed by uridine kinase: udK (SOR_0855), SOR_1781.
- Uridine => UMP. UTP + Uridine <=> UDP + UMP (R00967). Catalysed by uridine kinase: udK, SOR_1781.
- Uridine => UMP. GTP + Uridine <=> GDP + UMP (R00968, EC 2.7.1.48). Catalysed by uridine kinase: udK, SOR_1781.
- Uridine => UMP. ITP + Uridine <=> IDP + UMP (R00970). Catalysed by uridine kinase: udK, SOR_1781.
- Uridine <=> Uracil. Uridine + Orthophosphate <=> Uracil + alpha-D-Ribose 1-phosphate (R01876, EC 2.4.2.2). Catalysed by pyrimidine-nucleoside phosphorylase: deoA (SOR_0811).
- Uridine => UMP. dGTP + Uridine <=> dGDP + UMP (R01880). Catalysed by uridine kinase: udK, SOR_1781.
- Uridine => UMP. dTTP + Uridine <=> dTDP + UMP (R02097). Catalysed by uridine kinase: udK, SOR_1781.
- Uridine => UMP. dCTP + Uridine <=> dCDP + UMP (R02327). Catalysed by uridine kinase: udK, SOR_1781.
- Uridine => UMP. dUTP + Uridine <=> dUDP + UMP (R02332). Catalysed by uridine kinase: udK, SOR_1781.
- dUMP => dUDP. ATP + dUMP <=> ADP + dUDP (R02098, EC 2.7.4.9). Catalysed by dTMP kinase: tmk.
- dUMP => Deoxyuridine. dUMP + H2O <=> Deoxyuridine + Orthophosphate (R02102, EC 3.1.3.5, 3.1.3.-). Catalysed by 2',3'-cyclic-nucleotide 2'-phosphodiesterase / 3'-nucleotidase / 5'-nucleotidase: SOR_1910; pyrimidine 5'-nucleotidase: SOR_0980.
- Deoxyuridine => dUMP. ATP + Deoxyuridine <=> ADP + dUMP (R02099, EC 2.7.1.21). Catalysed by thymidine kinase: tdk (SOR_1056).
- Deoxyuridine <=> Uracil. Deoxyuridine + Orthophosphate <=> Uracil + 2-Deoxy-D-ribose 1-phosphate (R02484, EC 2.4.2.2). Catalysed by pyrimidine-nucleoside phosphorylase: deoA.
- dTMP => Thymidine. dTMP + H2O <=> Thymidine + Orthophosphate (R01569, EC 3.1.3.5, 3.1.3.-). Catalysed by 2',3'-cyclic-nucleotide 2'-phosphodiesterase / 3'-nucleotidase / 5'-nucleotidase: SOR_1910; pyrimidine 5'-nucleotidase: SOR_0980.
- Thymidine => dTMP. ATP + Thymidine <=> ADP + dTMP (R01567, EC 2.7.1.21). Catalysed by thymidine kinase: tdk.
- Thymidine <=> Thymine + 2-Deoxy-D-ribose 1-phosphate. Thymidine + Orthophosphate <=> Thymine + 2-Deoxy-D-ribose 1-phosphate (R01570, EC 2.4.2.2). Catalysed by pyrimidine-nucleoside phosphorylase: deoA.
- UTP => dUTP. UTP + Formate <=> dUTP + CO2 + H2O (R11635, EC 1.1.98.6). Catalysed by ribonucleoside-triphosphate reductase (formate): nrdD (SOR_1785).
- Cytosine <=> Cytidine. Cytidine + Orthophosphate <=> Cytosine + alpha-D-Ribose 1-phosphate (R02296, EC 2.4.2.2). Catalysed by pyrimidine-nucleoside phosphorylase: deoA.
- Cytidine => CMP. ATP + Cytidine <=> ADP + CMP (R00513, EC 2.7.1.48). Catalysed by uridine kinase: udK, SOR_1781.
- CMP => Cytidine. CMP + H2O <=> Cytidine + Orthophosphate (R00511, EC 3.1.3.5, 3.1.3.-). Catalysed by 2',3'-cyclic-nucleotide 2'-phosphodiesterase / 3'-nucleotidase / 5'-nucleotidase: SOR_1910; pyrimidine 5'-nucleotidase: SOR_0980.
- Cytidine => CMP. UTP + Cytidine <=> UDP + CMP (R00516). Catalysed by uridine kinase: udK, SOR_1781.
- CMP <=> CDP. ATP + CMP <=> ADP + CDP (R00512, EC 2.7.4.25). Catalysed by CMP/dCMP kinase: SOR_0609.
- dCMP => dUMP. dCMP + H2O <=> dUMP + Ammonia (R01663, EC 3.5.4.12). Catalysed by dCMP deaminase: comEB (SOR_1386).
- dCMP => Deoxycytidine. dCMP + H2O <=> Deoxycytidine + Orthophosphate (R01664, EC 3.1.3.5, 3.1.3.-). Catalysed by 2',3'-cyclic-nucleotide 2'-phosphodiesterase / 3'-nucleotidase / 5'-nucleotidase: SOR_1910; pyrimidine 5'-nucleotidase: SOR_0980.
- dCMP <=> dCDP. ATP + dCMP <=> ADP + dCDP (R01665, EC 2.7.4.25). Catalysed by CMP/dCMP kinase: SOR_0609.
- 2'-Deoxy-5-hydroxymethylcytidine-5'-diphosphate => 2'-Deoxy-5-hydroxymethylcytidine-5'-triphosphate. 2'-Deoxy-5-hydroxymethylcytidine-5'-diphosphate + ATP <=> 2'-Deoxy-5-hydroxymethylcytidine-5'-triphosphate + ADP (R00139, EC 2.7.4.6). Catalysed by nucleoside-diphosphate kinase: ndk.
- Deoxycytidine => Deoxyuridine. Deoxycytidine + H2O <=> Deoxyuridine + Ammonia (R02485, EC 3.5.4.5). Catalysed by cytidine deaminase: cdd (SOR_0813).
- Cytidine => CMP. GTP + Cytidine <=> GDP + CMP (R00517, EC 2.7.1.48). Catalysed by uridine kinase: udK, SOR_1781.
- Cytidine => CMP. dATP + Cytidine <=> dADP + CMP (R01548). Catalysed by uridine kinase: udK, SOR_1781.
- Cytidine => Uridine. Cytidine + H2O <=> Uridine + Ammonia (R01878, EC 3.5.4.5). Catalysed by cytidine deaminase: cdd.
- Cytidine => CMP. dGTP + Cytidine <=> dGDP + CMP (R02091). Catalysed by uridine kinase: udK, SOR_1781.
- Cytidine => CMP. dCTP + Cytidine <=> dCDP + CMP (R02371). Catalysed by uridine kinase: udK, SOR_1781.
- Cytidine => CMP. dUTP + Cytidine <=> dUDP + CMP (R02372). Catalysed by uridine kinase: udK, SOR_1781.
- CTP => dCTP. CTP + Formate <=> dCTP + CO2 + H2O (R11636, EC 1.1.98.6). Catalysed by ribonucleoside-triphosphate reductase (formate): nrdD.
- 2',3'-Cyclic UMP => 3'-UMP. 2',3'-Cyclic UMP + H2O <=> 3'-UMP (R03538, EC 3.1.4.16). Catalysed by 2',3'-cyclic-nucleotide 2'-phosphodiesterase / 3'-nucleotidase / 5'-nucleotidase: SOR_1910.
- 3'-UMP => Uridine. 3'-UMP + H2O <=> Uridine + Orthophosphate (R01877, EC 3.1.3.6). Catalysed by 2',3'-cyclic-nucleotide 2'-phosphodiesterase / 3'-nucleotidase / 5'-nucleotidase: SOR_1910.
- 2',3'-Cyclic CMP => 3'-CMP. 2',3'-Cyclic CMP + H2O <=> 3'-CMP (R03929, EC 3.1.4.16). Catalysed by 2',3'-cyclic-nucleotide 2'-phosphodiesterase / 3'-nucleotidase / 5'-nucleotidase: SOR_1910.
- 3'-CMP => Cytidine. 3'-CMP + H2O <=> Cytidine + Orthophosphate (R02370, EC 3.1.3.6). Catalysed by 2',3'-cyclic-nucleotide 2'-phosphodiesterase / 3'-nucleotidase / 5'-nucleotidase: SOR_1910.

## Compounds on the reference map, across all species
UDP; DNA; RNA; CMP; CTP; L-Glutamine; UTP; Urea; beta-Alanine; UMP; Uracil; CDP; 5-Phospho-alpha-D-ribose 1-diphosphate; Carbamoyl phosphate; Thymine; Thymidine; 3-Oxopropanoate; dCMP; Orotate; Uridine; (S)-Dihydroorotate; dTDP; dTMP; dUMP; Cytosine; Malonate; 5,6-Dihydrouracil; N-Carbamoyl-L-aspartate; dCTP; dTTP; dUTP; Cytidine; Deoxyuridine; 2-Deoxy-D-ribose 1-phosphate; dCDP; Barbiturate; Deoxycytidine; 3',5'-Cyclic CMP; 3-Hydroxypropanoate; Orotidine 5'-phosphate; Pseudouridine 5'-phosphate; (R)-3-Amino-2-methylpropanoate; dUDP; 3'-UMP; Carbamate; Pseudouridine; Methylmalonate; 2',3'-Cyclic CMP; 2',3'-Cyclic UMP; 5-Methylcytosine; 3-Ureidopropionate; 5-Hydroxymethyldeoxycytidylate; 5-Methylbarbiturate; 3'-CMP; P1,P4-Bis(5'-uridyl) tetraphosphate; 2'-Deoxy-5-hydroxymethylcytidine-5'-diphosphate; 2'-Deoxy-5-hydroxymethylcytidine-5'-triphosphate; 3-Oxo-3-ureidopropanoate; (Z)-3-Ureidoacrylate peracid; (Z)-3-Peroxyaminoacrylate; Aminoacrylate; Ureidoacrylate; 3-Oxo-3-ureidoisobutyrate; (R)-5,6-Dihydrothymine; (R)-3-Ureidoisobutyrate; 3',5'-Cyclic UMP

## Modules complete in this genome
- Pyrimidine ribonucleotide biosynthesis, UMP => UDP/UTP,CDP/CTP (M00052)
- Deoxyribonucleotide biosynthesis, ADP/GDP/CDP/UDP => dATP/dGTP/dCTP/dUTP (M00053)
- Pyrimidine deoxyribonucleotide biosynthesis, UDP => dTTP (M00938)

## Related pathways
- Pentose phosphate pathway; Arginine biosynthesis; Alanine, aspartate and glutamate metabolism; Valine, leucine and isoleucine degradation
